Gibberellin biosynthesis III (early C-13 hydroxylation)

Organism: Sorghum bicolor
Source: Plant Reactome R-SBI-1119294; GO: gibberellin biosynthetic process (GO:0009686)

Inferred computationally, by protein orthology, from the curated rice pathway; names of forms and residue numbers follow that pathway's proteins.

Part of: Hormone signaling, transport, and metabolism

Steps in order:

Step 1: GA53+O2+alpha-ketoglutarate->GA44+CO2+succinate
Reaction: GA53 + O2 + 2OG -> GA44 + CO2 + SUCCA
Compartment: cytosol
Catalysed by: gibberellin 20-oxidase, gibberellin 2-beta-dioxygenase activity (EC 1.14.11.13)
Where:
  GA53 = gibberellin A53
  2OG = 2-oxoglutarate(2-)
  GA44 = gibberellin A44
  SUCCA = succinate(2-)
  gibberellin 20-oxidase = any of LOC8054497, LOC8078738
Followed by: step 2

Step 2: GA44+alpha-ketoglutarate+O2->GA19+succinate+CO2
Reaction: GA44 + O2 + 2OG -> GA19 + CO2 + SUCCA
Compartment: cytosol
Catalysed by: gibberellin 20-oxidase, gibberellin 2-beta-dioxygenase activity (EC 1.14.11.13)
Where:
  GA19 = gibberellin A19
Followed by: step 4, step 3

Step 3: GA19+O2+alpha-ketoglutarate->GA20+CO2+succinate
Reaction: GA19 + O2 + 2OG -> GA20 + CO2 + SUCCA
Compartment: cytosol
Where:
  GA20 = gibberellin A20

Step 4: GA19+O2+alpha-ketoglutarate->GA17+succinate+CO2
Reaction: GA19 + O2 + 2OG -> GA17 + CO2 + SUCCA
Compartment: cytosol
Catalysed by: gibberellin 20-oxidase, gibberellin 2-beta-dioxygenase activity (EC 1.14.11.13)
Where:
  GA17 = gibberellin A17

Participating genes (2): LOC8054497, LOC8078738